Nucleotide excision repair - Pasteurella dagmatis
KEGG pathway pdag03420
Organism: Pasteurella dagmatis (Prokaryotes > Bacteria > other Gammaproteobacteria > Pasteurella)
Genes are placed on KEGG's reference pathway by orthology. The organism may not use every step.
Class: Genetic Information Processing > Replication and repair

Nucleotide excision repair (NER) is a mechanism to recognize and repair bulky DNA damage caused by compounds, environmental carcinogens, and exposure to UV-light. In humans hereditary defects in the NER pathway are linked to at least three diseases: xeroderma pigmentosum (XP), Cockayne syndrome (CS), and trichothiodystrophy (TTD). The repair of damaged DNA involves at least 30 polypeptides within two different sub-pathways of NER known as transcription-coupled repair (TCR-NER) and global genome repair (GGR-NER). TCR refers to the expedited repair of lesions located in the actively transcribed strand of genes by RNA polymerase II (RNAP II). In GGR-NER the first step of damage recognition involves XPC-hHR23B complex together with XPE complex (in prokaryotes, uvrAB complex). The following steps of GGR-NER and TCR-NER are similar.

Genes:
mfd (4362423_01312): transcription-repair-coupling factor [K03723; EC 5.6.2.4]
uvrA (4362423_00110): UvrABC system protein A [K03701]
uvrB (4362423_00959): UvrABC system protein B [K03702]
uvrC (4362423_01051): UvrABC system protein C [K03703]
uvrD (4362423_00882): DNA helicase II [K03657; EC 5.6.2.4]
polA (4362423_00179): DNA polymerase I [K02335; EC 2.7.7.7]
ligA_2 (4362423_02037): DNA ligase [K01972; EC 6.5.1.2]
